(R)-mevalonate degradation in Dokdonia donghaensis DSW-1

Class: Metabolic intermediate metabolism. Proteins placed by automatic annotation (unreviewed entries).

Sub-pathway: (S)-3-hydroxy-3-methylglutaryl-CoA from (R)-mevalonate
Step 1 of 1: hydroxymethylglutaryl-CoA reductase (EC 1.1.1.88). Genes: NV36_06165 (A0A0A2GVX2)
  (R)-mevalonate + 2 NAD(+) + CoA = (3S)-3-hydroxy-3-methylglutaryl-CoA + 2 NADH + 2 H(+) [RHEA:14833]
